Lipoprotein biosynthesis (diacylglyceryl transfer) in Terracoccus luteus

Class: Protein modification. Proteins placed by automatic annotation (unreviewed entries).

Member: phosphatidylglycerol--prolipoprotein diacylglyceryl transferase (EC 2.5.1.145). Genes: lgt (DFJ68_1615, A0A495XZM1)
  L-cysteinyl-[prolipoprotein] + a 1,2-diacyl-sn-glycero-3-phospho-(1'-sn-glycerol) = an S-1,2-diacyl-sn-glyceryl-L-cysteinyl-[prolipoprotein] + sn-glycerol 1-phosphate + H(+) [RHEA:56712]
